Organism: Phreatobacter oligotrophus. Proteins placed by automatic annotation (unreviewed entries).

Sub-pathway: acetoacetate and fumarate from L-phenylalanine
Step 4 of 6: homogentisate 1,2-dioxygenase (EC 1.13.11.5). Genes: hmgA (C8P69_101529, A0A2T4ZIQ1)
  homogentisate + O2 = 4-maleylacetoacetate + H(+) [RHEA:15449]

Not placed at a step:
Other members. Genes: C8P69_104311 (A0A2T4Z5U7)

Pathway: L-phenylalanine degradation (amino-acid degradation) in Phreatobacter oligotrophus.
